Organism: Oryza sativa Japonica Group

Ligands in cell-cell communication lists:
1. A3BZJ9: listed by PlantPhoneDB; from orthologs
2. AMY1.1 (Alpha-amylase): listed by PlantPhoneDB; from orthologs
3. AMY1.2 (Alpha-amylase isozyme 3A): listed by PlantPhoneDB; from orthologs
4. AMY1.3 (Alpha-amylase isozyme 3D): listed by PlantPhoneDB; from orthologs
5. AMY1.4 (Alpha-amylase isozyme 3E): listed by PlantPhoneDB; from orthologs
6. AMY1.6 (Alpha-amylase isozyme 3B): listed by PlantPhoneDB; from orthologs
7. AMY2A (Alpha-amylase isozyme 2A): listed by PlantPhoneDB; from orthologs
8. Q65X14: listed by PlantPhoneDB; from orthologs
9. Q6Z319: listed by PlantPhoneDB; from orthologs

Receptor: Os10g0521000
Protein name: Probable trehalase